Glycerophospholipid metabolism in Algimonas arctica

Class: Membrane lipid metabolism. Proteins placed by automatic annotation (unreviewed entries).

Member: glycerol-3-phosphate dehydrogenase [NAD(P)(+)] (EC 1.1.1.94); glycerol-3-phosphate dehydrogenase (NAD(+)) (EC 1.1.1.8). Genes: gpsA (GCM10009069_01660, A0A8J3CN94)
  sn-glycerol 3-phosphate + NAD(+) = dihydroxyacetone phosphate + NADH + H(+) [RHEA:11092]
  sn-glycerol 3-phosphate + NADP(+) = dihydroxyacetone phosphate + NADPH + H(+) [RHEA:11096]
